MapMan bin: Solute transport > channels > AMT family > ammonium transporter (AMT1)
Species: Hordeum vulgare
Database: MapMan bin assignment (PLAZA 5.0)
Identifier: 24.3.4.1
Parent bin: Solute transport > channels > AMT family

Genes assigned to this bin (2):
- Horvu_MOREX_2H01G534000
- Horvu_MOREX_6H01G341900
